Organism: Virgibacillus halodenitrificans Bac324, genome GCF_003667805.1 (Bacilli); 6 of 8 orthologous groups of one pathway present.

- UbiE, Ubiquinone/menaquinone biosynthesis C-methylase UbiE/MenG (COG2226): D9778_RS05465 (WP_019378372.1, 236 aa), D9778_RS08755 (WP_121615290.1, 196 aa), D9778_RS09675 (WP_077356894.1, 260 aa), D9778_RS09885 (WP_121615442.1, 258 aa), D9778_RS13730 (WP_019377391.1, 227 aa), D9778_RS17295 (WP_121616149.1, 342 aa)
- CypX, Cytochrome P450 (COG2124; EC 1.14.14.46): D9778_RS14405 (WP_121615890.1, 418 aa)
- BioF, 7-keto-8-aminopelargonate synthetase (COG0156; EC 2.3.1.47): D9778_RS17485 (WP_019379029.1, 396 aa)
- BioA, Adenosylmethionine-8-amino-7-oxononanoate aminotransferase (COG0161; EC 2.6.1.62): D9778_RS01035 (WP_121614657.1, 451 aa)
- BioB, Biotin synthase (COG0502; EC 2.8.1.6): D9778_RS14025 (WP_121615847.1, 329 aa)
- BirA2, Biotin-protein ligase (COG0340; EC 6.3.4.15): D9778_RS05340 (WP_077358105.1, 331 aa)
Not found in this genome: BioW (COG1424), BioD (COG0132)

Pathway or system: Biotin biosynthesis.
